Heme O biosynthesis in Streptomyces griseoluteus

Class: Porphyrin-containing compound metabolism. Proteins placed by automatic annotation (unreviewed entries).

Sub-pathway: heme O from protoheme
Step 1 of 1: heme o synthase (EC 2.5.1.141). Genes: ctaB (E5082_08130, A0A4Z1DNW5)
  heme b + (2E,6E)-farnesyl diphosphate + H2O = Fe(II)-heme o + diphosphate [RHEA:28070]
